Phosphonate and phosphinate metabolism in Henningerozyma blattae
Subsystem of ecModel_batch_curated (Yeast-Species-GEMs, ec_Tetrapisispora_blattae_GEM), a genome-scale metabolic model of Henningerozyma blattae. It holds 18 reactions and 4 genes.

1. choline phosphate cytididyltransferase (r_0274), EC 2.7.7.15
   choline phosphate + CTP + H+ -> CDP-choline + diphosphate  (cytoplasm)
   Genes: I2GZM8_TETBL

2. phosphoethanolamine cytidyltransferase (r_0885), EC 2.7.7.14
   CTP + H+ + O-phosphoethanolamine -> CDP-ethanolamine + diphosphate  (cytoplasm)
   Genes: I2H483_TETBL

3. ethanolaminephosphotransferase (1-16:0, 2-16:1), ER membrane (r_2520), EC 2.7.8.1, 2.7.8.2
   diglyceride (1-16:0, 2-16:1) + CDP-ethanolamine -> H+ + CMP + phosphatidylethanolamine (1-16:0, 2-16:1)  (endoplasmic reticulum membrane)
   Genes: I2GXW0_TETBL or I2H2E6_TETBL

4. ethanolaminephosphotransferase (1-16:1, 2-16:1), ER membrane (r_2521), EC 2.7.8.1, 2.7.8.2
   diglyceride (1-16:1, 2-16:1) + CDP-ethanolamine -> H+ + CMP + phosphatidylethanolamine (1-16:1, 2-16:1)  (endoplasmic reticulum membrane)
   Genes: I2GXW0_TETBL or I2H2E6_TETBL

5. ethanolaminephosphotransferase (1-18:0, 2-16:1), ER membrane (r_2522), EC 2.7.8.1, 2.7.8.2
   diglyceride (1-18:0, 2-16:1) + CDP-ethanolamine -> H+ + CMP + phosphatidylethanolamine (1-18:0, 2-16:1)  (endoplasmic reticulum membrane)
   Genes: I2GXW0_TETBL or I2H2E6_TETBL

6. ethanolaminephosphotransferase (1-18:1, 2-16:1), ER membrane (r_2523), EC 2.7.8.1, 2.7.8.2
   diglyceride (1-18:1, 2-16:1) + CDP-ethanolamine -> H+ + CMP + phosphatidylethanolamine (1-18:1, 2-16:1)  (endoplasmic reticulum membrane)
   Genes: I2GXW0_TETBL or I2H2E6_TETBL

7. ethanolaminephosphotransferase (1-16:0, 2-18:1), ER membrane (r_2524), EC 2.7.8.1, 2.7.8.2
   diglyceride (1-16:0, 2-18:1) + CDP-ethanolamine -> H+ + CMP + phosphatidylethanolamine (1-16:0, 2-18:1)  (endoplasmic reticulum membrane)
   Genes: I2GXW0_TETBL or I2H2E6_TETBL

8. ethanolaminephosphotransferase (1-16:1, 2-18:1), ER membrane (r_2525), EC 2.7.8.1, 2.7.8.2
   diglyceride (1-16:1, 2-18:1) + CDP-ethanolamine -> H+ + CMP + phosphatidylethanolamine (1-16:1, 2-18:1)  (endoplasmic reticulum membrane)
   Genes: I2GXW0_TETBL or I2H2E6_TETBL

9. ethanolaminephosphotransferase (1-18:0, 2-18:1), ER membrane (r_2526), EC 2.7.8.1, 2.7.8.2
   diglyceride (1-18:0, 2-18:1) + CDP-ethanolamine -> H+ + CMP + phosphatidylethanolamine (1-18:0, 2-18:1)  (endoplasmic reticulum membrane)
   Genes: I2GXW0_TETBL or I2H2E6_TETBL

10. ethanolaminephosphotransferase (1-18:1, 2-18:1), ER membrane (r_2527), EC 2.7.8.1, 2.7.8.2
   diglyceride (1-18:1, 2-18:1) + CDP-ethanolamine -> H+ + CMP + phosphatidylethanolamine (1-18:1, 2-18:1)  (endoplasmic reticulum membrane)
   Genes: I2GXW0_TETBL or I2H2E6_TETBL

11. cholinephosphotransferase (1-16:0, 2-16:1), ER membrane (r_2528), EC 2.7.8.1, 2.7.8.2
   diglyceride (1-16:0, 2-16:1) + CDP-choline -> H+ + CMP + phosphatidylcholine (1-16:0, 2-16:1)  (endoplasmic reticulum membrane)
   Genes: I2GXW0_TETBL or I2H2E6_TETBL

12. cholinephosphotransferase (1-16:1, 2-16:1), ER membrane (r_2529), EC 2.7.8.1, 2.7.8.2
   diglyceride (1-16:1, 2-16:1) + CDP-choline -> H+ + CMP + phosphatidylcholine (1-16:1, 2-16:1)  (endoplasmic reticulum membrane)
   Genes: I2GXW0_TETBL or I2H2E6_TETBL

13. cholinephosphotransferase (1-18:0, 2-16:1), ER membrane (r_2530), EC 2.7.8.1, 2.7.8.2
   diglyceride (1-18:0, 2-16:1) + CDP-choline -> H+ + CMP + phosphatidylcholine (1-18:0, 2-16:1)  (endoplasmic reticulum membrane)
   Genes: I2GXW0_TETBL or I2H2E6_TETBL

14. cholinephosphotransferase (1-18:1, 2-16:1), ER membrane (r_2531), EC 2.7.8.1, 2.7.8.2
   diglyceride (1-18:1, 2-16:1) + CDP-choline -> H+ + CMP + phosphatidylcholine (1-18:1, 2-16:1)  (endoplasmic reticulum membrane)
   Genes: I2GXW0_TETBL or I2H2E6_TETBL

15. cholinephosphotransferase (1-16:0, 2-18:1), ER membrane (r_2532), EC 2.7.8.1, 2.7.8.2
   diglyceride (1-16:0, 2-18:1) + CDP-choline -> H+ + CMP + phosphatidylcholine (1-16:0, 2-18:1)  (endoplasmic reticulum membrane)
   Genes: I2GXW0_TETBL or I2H2E6_TETBL

16. cholinephosphotransferase (1-16:1, 2-18:1), ER membrane (r_2533), EC 2.7.8.1, 2.7.8.2
   diglyceride (1-16:1, 2-18:1) + CDP-choline -> H+ + CMP + phosphatidylcholine (1-16:1, 2-18:1)  (endoplasmic reticulum membrane)
   Genes: I2GXW0_TETBL or I2H2E6_TETBL

17. cholinephosphotransferase (1-18:0, 2-18:1), ER membrane (r_2534), EC 2.7.8.1, 2.7.8.2
   diglyceride (1-18:0, 2-18:1) + CDP-choline -> H+ + CMP + phosphatidylcholine (1-18:0, 2-18:1)  (endoplasmic reticulum membrane)
   Genes: I2GXW0_TETBL or I2H2E6_TETBL

18. cholinephosphotransferase (1-18:1, 2-18:1), ER membrane (r_2535), EC 2.7.8.1, 2.7.8.2
   diglyceride (1-18:1, 2-18:1) + CDP-choline -> H+ + CMP + phosphatidylcholine (1-18:1, 2-18:1)  (endoplasmic reticulum membrane)
   Genes: I2GXW0_TETBL or I2H2E6_TETBL